Carbohydrate-active enzymes of one genome, by CAZy family (locus or protein name [GenBank protein]).
Glycoside Hydrolases (GH) in 37 proteins; GlycosylTransferases (GT) in 126 proteins; Polysaccharide Lyases (PL) in 5 proteins; Carbohydrate Esterases (CE) in 3 proteins; Carbohydrate-Binding Modules (CBM) in 13 proteins

GH1 (1): GXM_06635 [QFS49141.1]
GH2 (1): GXM_06643 [QFS49149.1]
GH3 (1): GXM_04863 [QFS47373.1]
GH5+CBM2 (1): GXM_04936 [QFS47444.1]
GH8 (1): GXM_04930 (fragment) [QFS47438.1]
GH13 (2): GXM_00135 [QFS42662.1]; GXM_06973 [QFS49479.1]
GH13+CBM20 (1): GXM_04380 [QFS46899.1]
GH16 (1): GXM_01001 [QFS43528.1]
GH18 (1): GXM_07576 [QFS50082.1]
GH23 (1): GXM_04044 [QFS46563.1]
GH24 (1): GXM_10024 [QFS52760.1]
GH29 (2): GXM_08544 (fragment) [QFS51050.1]; GXM_08547 (fragment) [QFS51053.1]
GH31 (1): GXM_00275 [QFS42802.1]
GH37 (1): GXM_06974 [QFS49480.1]
GH38 (1): GXM_04800 [QFS47310.1]
GH43 (1): GXM_06639 [QFS49145.1]
GH57 (3): GXM_05935 [QFS48441.1]; GXM_05614 [QFS48122.1]; GXM_01744 [QFS44271.1]
GH65 (1): GXM_06418 [QFS48924.1]
GH77 (1): GXM_03836 [QFS46355.1]
GH100 (2): GXM_06276 [QFS48782.1]; GXM_03616 [QFS46136.1]
GH102 (2): GXM_04989 [QFS47497.1]; GXM_05364 [QFS47872.1]
GH104 (1): GXM_05681 [QFS48189.1]
GH116 (1): GXM_06293 [QFS48799.1]
GH133 (1): GXM_00151 [QFS42678.1]
GH176 (1): GXM_02118 [QFS44643.1]
GHnc (2): GXM_04105 [QFS46624.1]; GXM_02471 [QFS44996.1]
GT1 (7): GXM_10389 (fragment) [QFS52634.1]; GXM_04670 [QFS47180.1]; GXM_07370 (fragment) [QFS49876.1]; GXM_07046 (fragment) [QFS49552.1]; GXM_07047 (fragment) [QFS49553.1]; GXM_08680 (fragment) [QFS51186.1]; GXM_07371 (fragment) [QFS49877.1]
GT2 (41): GXM_00728 [QFS43255.1]; GXM_07833 [QFS50339.1]; GXM_02810 [QFS45333.1]; GXM_05311 (fragment) [QFS47819.1]; GXM_04293 [QFS46812.1]; GXM_00196 [QFS42723.1]; GXM_05704 [QFS48212.1]; GXM_02192 [QFS44717.1]; GXM_04927 [QFS47435.1]; GXM_07752 [QFS50258.1]; GXM_00542 [QFS43069.1]; GXM_06679 [QFS49185.1]; GXM_06333 [QFS48839.1]; GXM_02145 [QFS44670.1]; GXM_02818 [QFS45341.1]; GXM_05462 [QFS47970.1]; GXM_01576 [QFS44103.1]; GXM_01773 [QFS44300.1]; GXM_01237 [QFS43764.1]; GXM_07831 [QFS50337.1]; GXM_00033 [QFS42560.1]; GXM_00726 [QFS43253.1]; GXM_06678 [QFS49184.1]; GXM_01820 [QFS44347.1]; GXM_06945 [QFS49451.1]; GXM_00117 [QFS42644.1]; GXM_05298 [QFS47806.1]; GXM_04537 [QFS47056.1]; GXM_05309 [QFS47817.1]; GXM_05881 [QFS48387.1]; GXM_05702 [QFS48210.1]; GXM_03791 [QFS46310.1]; GXM_05698 [QFS48206.1]; GXM_00548 [QFS43075.1]; GXM_05914 [QFS48420.1]; GXM_06611 [QFS49117.1]; GXM_05703 [QFS48211.1]; GXM_02809 [QFS45332.1]; GXM_07826 [QFS50332.1]; GXM_00626 [QFS43153.1]; GXM_07315 [QFS49821.1]
GT2+GT2+GT4 (1): GXM_02824 [QFS45347.1]
GT4 (46): GXM_02767 [QFS45290.1]; GXM_07843 [QFS50349.1]; GXM_02741 [QFS45264.1]; GXM_05308 [QFS47816.1]; GXM_05848 [QFS48356.1]; GXM_03225 [QFS45748.1]; GXM_04501 [QFS47020.1]; GXM_02189 [QFS44714.1]; GXM_05314 [QFS47822.1]; GXM_05710 [QFS48218.1]; GXM_02146 [QFS44671.1]; GXM_05003 [QFS47511.1]; GXM_07012 (fragment) [QFS49518.1]; GXM_00965 [QFS43492.1]; GXM_04552 [QFS47071.1]; GXM_05303 [QFS47811.1]; GXM_07823 [QFS50329.1]; GXM_04682 [QFS47192.1]; GXM_04502 [QFS47021.1]; GXM_04677 [QFS47187.1]; GXM_05878 [QFS48384.1]; GXM_07821 [QFS50327.1]; GXM_06370 [QFS48876.1]; GXM_00727 [QFS43254.1]; GXM_03792 [QFS46311.1]; GXM_06001 (fragment) [QFS48507.1]; GXM_06799 [QFS49305.1]; GXM_04671 [QFS47181.1]; GXM_02316 [QFS44841.1]; GXM_03187 [QFS45710.1]; GXM_00524 [QFS43051.1]; GXM_01105 [QFS43632.1]; GXM_05943 (fragment) [QFS48449.1]; GXM_06637 (fragment) [QFS49143.1]; GXM_07820 [QFS50326.1]; GXM_04672 [QFS47182.1]; GXM_07828 [QFS50334.1]; GXM_02808 [QFS45331.1]; GXM_05310 [QFS47818.1]; GXM_00252 [QFS42779.1]; GXM_02811 [QFS45334.1]; GXM_02147 [QFS44672.1]; GXM_00625 [QFS43152.1]; GXM_00730 [QFS43257.1]; GXM_05929 [QFS48435.1]; GXM_02770 [QFS45293.1]
GT4+GT4+GT41 (1): GXM_00624 [QFS43151.1]
GT5 (1): GXM_02946 [QFS45469.1]
GT9 (1): GXM_01144 [QFS43671.1]
GT10 (1): GXM_02771 [QFS45294.1]
GT14 (1): GXM_01747 [QFS44274.1]
GT19 (1): GXM_06357 [QFS48863.1]
GT26 (3): GXM_03319 [QFS45840.1]; GXM_00523 [QFS43050.1]; GXM_02518 [QFS45043.1]
GT28 (3): GXM_04092 [QFS46611.1]; GXM_07902 [QFS50408.1]; GXM_07905 [QFS50411.1]
GT35 (1): GXM_01102 [QFS43629.1]
GT39 (1): GXM_04392 [QFS46911.1]
GT41 (1): GXM_00622 [QFS43149.1]
GT51 (5): GXM_03047 [QFS45570.1]; GXM_03611 [QFS46131.1]; GXM_03454 [QFS45975.1]; GXM_08189 (fragment) [QFS50695.1]; GXM_01659 [QFS44186.1]
GT119 (2): GXM_00159 [QFS42686.1]; GXM_05165 [QFS47673.1]
GT121 (1): GXM_00750 [QFS43277.1]
GTnc (6): GXM_02072 [QFS44597.1]; GXM_05301 [QFS47809.1]; GXM_01408 (fragment) [QFS43935.1]; GXM_02144 [QFS44669.1]; GXM_02742 (fragment) [QFS45265.1]; GXM_02190 [QFS44715.1]
PL7 (1): GXM_00030 [QFS42557.1]
PL14 (1): GXM_00038 [QFS42565.1]
PLnc (3): GXM_02253 [QFS44778.1]; GXM_05465 [QFS47973.1]; GXM_05753 [QFS48261.1]
CE4 (2): GXM_05011 [QFS47519.1]; GXM_03055 [QFS45578.1]
CE11 (1): GXM_06361 [QFS48867.1]
CBM13 (1): GXM_02958 [QFS45481.1]
CBM48+GH13 (4): GXM_04390 [QFS46909.1]; GXM_00262 [QFS42789.1]; GXM_06972 [QFS49478.1]; GXM_02498 [QFS45023.1]
CBM50 (6): GXM_09532 [QFS52038.1]; GXM_08881 [QFS51387.1]; GXM_01135 [QFS43662.1]; GXM_00403 [QFS42930.1]; GXM_05559 [QFS48067.1]; GXM_07561 [QFS50067.1]

Together, these records describe Nostoc sphaeroides CCNUC1.